Organism: Nitrospira moscoviensis. Proteins placed by automatic annotation (unreviewed entries).

Sub-pathway: L-cysteine from L-serine
Step 1 of 2: serine O-acetyltransferase (EC 2.3.1.30). Genes: cysE (NITMOv2_3467, A0A0K2GG70)
  L-serine + acetyl-CoA = O-acetyl-L-serine + CoA [RHEA:24560]

Pathway: L-cysteine biosynthesis (amino-acid biosynthesis) in Nitrospira moscoviensis.
